Purine nucleoside salvage in Sediminispirochaeta smaragdinae DSM 11293

Class: Purine metabolism. Proteins placed by automatic annotation (unreviewed entries).

Other members. Genes: Spirs_4139 (E1R9Q0)
